Gut microbiome atlas model msp_1026: Butanoate metabolism
Organism: unclassified Alistipes (metagenomic species pangenome msp_1026)
8 reactions.
The model file names no subsystems; reactions are grouped by the subsystem or pathway that their identifiers have in BiGG, VMH, KEGG or MetaCyc, so a group may be only a fragment of its pathway.

1. Butanoyl-CoA:orthophosphate butanoyltransferase, EC 2.3.1.19
   Phosphate + H+ + Butyryl-CoA ⇌ CoA + Butanoylphosphate  (cytosol)

2. ATP:butyrate 1-phosphotransferase, EC 2.7.2.7
   ADP + Butanoylphosphate → ATP + H+ + Butyrate  (cytosol)

3. 4-Hydroxybutanoate:NAD+ oxidoreductase, EC 1.1.1.61
   NADH + H+ + 4-Oxobutanoate → NAD + 4-Hydroxybutanoate  (cytosol)

4. acetyl-CoA: 4-hydroxybutanoate CoA transferase, EC 2.8.3.-
   Acetyl-CoA + 4-Hydroxybutanoate ⇌ Acetate + 4-Hydroxybutyryl-CoA  (cytosol)

5. 4-hydroxybutyryl-CoA dehydratase, EC 4.2.1.120
   4-Hydroxybutyryl-CoA ⇌ H2O + 3-Butenoyl-CoA  (cytosol)

6. Vinylacetyl-CoA delta3-delta2-isomerase, EC 5.3.3.3
   3-Butenoyl-CoA ⇌ Crotonyl-CoA  (cytosol)

7. (S,S)-Butane-2,3-diol:NAD+ oxidoreductase, EC 1.1.1.76
   NADH + H+ + ACTN → NAD + (S,S)-2,3-Butanediol  (cytosol)

8. 3-Butyn-1-al:NAD+ oxidoreductase, EC 1.2.1.3
   H2O + NAD + 3-Butyn-1-al → NADH + 2 H+ + 3-Butynoate  (cytosol)